Organism: Mus musculus (translated from human by orthology)

Regulation collected from pathway and interaction resources:
1. Myc (Myc proto-oncogene protein) activates [this gene product] [SPIKE; PMID 17093053]
2. Esr2 (Estrogen receptor beta) regulates transcription of [this gene product] [PAZAR; PMID 21235772]

Target: Aunip
Identifier: E9Q6Z5
Protein name: Aurora kinase A- and ninein-interacting protein